# Sulfur metabolism - Campylobacter blaseri
KEGG pathway cbla00920
Organism: Campylobacter blaseri (Prokaryotes > Bacteria > Campylobacterota > Campylobacter)
Derived from the reference map by orthology, which does not show that the pathway is active here.
Class: Metabolism > Energy metabolism

Cysteine biosynthesis, serine => cysteine (module M00021, complete in this genome):
1. L-Serine => O-Acetyl-L-serine. L-Serine + Acetyl-CoA <=> O-Acetyl-L-serine + CoA (R00586, EC 2.3.1.30). Catalysed by serine O-acetyltransferase: cysE (CBLAS_0992).
2. O-Acetyl-L-serine + Hydrogen sulfide => L-Cysteine. O-Acetyl-L-serine + Hydrogen sulfide <=> L-Cysteine + Acetate (R00897, EC 2.5.1.47). Catalysed by cysteine synthase: cysK (CBLAS_1103).

Further reactions:
- Sulfate <=> Adenylyl sulfate. ATP + Sulfate <=> Diphosphate + Adenylyl sulfate (R00529, EC 2.7.7.4). Catalysed by sulfate adenylyltransferase: sat (CBLAS_1337).
- 3'-Phosphoadenylyl sulfate => Adenylyl sulfate. 3'-Phosphoadenylyl sulfate + H2O <=> Adenylyl sulfate + Orthophosphate (R00508, EC 3.1.3.7). Catalysed by 3'(2'), 5'-bisphosphate nucleotidase: cysQ (CBLAS_1679).
- Hydrogen sulfide => Polysulfide. n Hydrogen sulfide + n Quinone <=> Polysulfide + n Hydroquinone (R10152, EC 1.8.5.4). Catalysed by sulfide:quinone oxidoreductase: CBLAS_0980.
- Dimethyl sulfoxide => Dimethyl sulfide. Dimethyl sulfide + Menaquinone + H2O <=> Dimethyl sulfoxide + Menaquinol (R09501, EC 1.8.5.3). Catalysed by anaerobic dimethyl sulfoxide reductase subunit A: dmsA (CBLAS_0091); anaerobic dimethyl sulfoxide reductase subunit B: dmsB (CBLAS_0092).
- Thiosulfate <=> Hydrogen sulfide + Sulfite. Thiosulfate + Menaquinol <=> Sulfite + Hydrogen sulfide + Menaquinone (R10149, EC 1.8.5.5). Catalysed by thiosulfate reductase / polysulfide reductase chain A: CBLAS_1021.
- L-Homoserine => O-Succinyl-L-homoserine. Succinyl-CoA + L-Homoserine <=> CoA + O-Succinyl-L-homoserine (R01777, EC 2.3.1.46). Catalysed by homoserine O-acetyltransferase/O-succinyltransferase: metX (CBLAS_0459).

Modules complete in this genome:
- Cysteine biosynthesis, serine => cysteine (M00021)
